Organism: Hymenochirus curtipes. Proteins placed by automatic annotation (unreviewed entries).

Other members. Genes: G5DZG1, G5DZJ4, G5E0C2, G5E0L4, G5E106, G5E2C2, G5E322, G5E3E1

Pathway: protein ubiquitination (protein modification) in Hymenochirus curtipes.
